L-valine biosynthesis

Organism: Tarenaya hassleriana
Source: SpiderflowerCyc enzyme list, placed on PMN pathways by enzyme name (computationally predicted pathway/genome database)

Identifier: VALSYN-PWY
Pathway class: L-valine Biosynthesis
Part of: superpathway of branched chain amino acid biosynthesis; superpathway of isoleucine and valine biosynthesis
Linked pathways: 3-methyl-2-oxobutanoate -> phosphopantothenate biosynthesis I -> L-alanine biosynthesis I -> L-leucine biosynthesis
Evidence in the reference record: experimental

Summary (from the reference record of this pathway):
All three branched-chain amino acids, leucine, isoleucine and valine, are essential amino acids, which human and animals must obtain from their diet. The biosynthesis pathways in plants are largely inferred from microbial pathways. Valine and leucine are both derived from pyruvate. Their biosynthesis shares the same initial steps. On the other hand, isoleucine is derived from threonine. However, the isoleucine biosynthesis pathway is almost parallel to valine biosynthesis, except for its first step which involves a threonine deaminase. These two pathways share four common enzymes, each enzyme has dual substrate specificity. Many steps in the branched-chain amino acid biosynthesis pathways are commercially significant targets for herbicides. They include threonine deaminase, acetolactate synthase, and ketol-acid reductoisomerase. This pathway occurs in plastids.

Reactions in order:
1. H+ + 2 pyruvate => (S)-2-acetolactate + CO2 (EC 2.2.1.6; ACETOLACTSYN-RXN)
   enzyme: acetolactate synthase, encoded by LOC104818184, LOC104821520, LOC104826181, LOC104802427, LOC104827170
2. (S)-2-acetolactate + NADPH + H+ => (2R)-2,3-dihydroxy-3-methylbutanoate + NADP+ (EC 1.1.1.86; ACETOLACTREDUCTOISOM-RXN)
   enzyme: (2R)-2,3-dihydroxy-3-methylbutanoate:NADP+ oxidoreductase (isomerizing), encoded by LOC104802252, LOC104802896
3. (2R)-2,3-dihydroxy-3-methylbutanoate => 3-methyl-2-oxobutanoate + H2O (EC 4.2.1.9; DIHYDROXYISOVALDEHYDRAT-RXN)
   enzyme: 2,3-dihydroxy-isovalerate dehydratase, encoded by LOC104804817, LOC104808724, LOC104809102
4. L-glutamate + 3-methyl-2-oxobutanoate <=> L-valine + 2-oxoglutarate (EC 2.6.1.42; BRANCHED-CHAINAMINOTRANSFERVAL-RXN)
   no enzyme is linked to this step in the database

Genes (10): LOC104818184, LOC104821520, LOC104826181, LOC104802427, LOC104827170, LOC104802252, LOC104802896, LOC104804817, LOC104808724, LOC104809102
